Pathway: Benzoate degradation - Deinococcus proteolyticus
KEGG pathway dpt00362
Organism: Deinococcus proteolyticus (Prokaryotes > Bacteria > Deinococcota > Deinococcus)
Projected from a reference pathway through KEGG orthologs, so not all of it need apply to this organism.
Class: Metabolism > Xenobiotics biodegradation and metabolism

Reactions
- 2-Oxo-2,3-dihydrofuran-5-acetate => 3-Oxoadipate. 2-Oxo-2,3-dihydrofuran-5-acetate + H2O <=> 3-Oxoadipate (R02991, EC 3.1.1.24). Catalysed by 3-oxoadipate enol-lactonase: Deipr_0699.
- 3-Oxoadipyl-CoA => Succinyl-CoA + Acetyl-CoA. Succinyl-CoA + Acetyl-CoA <=> CoA + 3-Oxoadipyl-CoA (R00829, EC 2.3.1.16). Catalysed by acetyl-CoA acyltransferase: Deipr_0459.
- 2-Carboxy-2,5-dihydro-5-oxofuran-2-acetate <=> 2-Oxo-2,3-dihydrofuran-5-acetate. 2-Carboxy-2,5-dihydro-5-oxofuran-2-acetate <=> 2-Oxo-2,3-dihydrofuran-5-acetate + CO2 (R03470, EC 4.1.1.44). Catalysed by 4-carboxymuconolactone decarboxylase: Deipr_1169.
- 3-Hydroxypimeloyl-CoA => 3-Oxopimeloyl-CoA. 3-Hydroxypimeloyl-CoA + NAD+ <=> 3-Oxopimeloyl-CoA + NADH + H+ (R05305, EC 1.1.1.35). Catalysed by 3-hydroxyacyl-CoA dehydrogenase: Deipr_0457.
- 3-Oxopimeloyl-CoA => Glutaryl-CoA. 3-Oxopimeloyl-CoA + CoA <=> Glutaryl-CoA + Acetyl-CoA (R05586, EC 2.3.1.16). Catalysed by acetyl-CoA acyltransferase: Deipr_0459.
- Glutaryl-CoA => Crotonoyl-CoA. Glutaryl-CoA + Electron-transferring flavoprotein <=> Crotonoyl-CoA + Reduced electron-transferring flavoprotein + CO2 (R02488, EC 1.3.8.6). Catalysed by glutaryl-CoA dehydrogenase: Deipr_2207, Deipr_0348.
- (S)-3-Hydroxybutanoyl-CoA => Acetoacetyl-CoA. (S)-3-Hydroxybutanoyl-CoA + NADP+ <=> Acetoacetyl-CoA + NADPH + H+ (R01976, EC 1.1.1.157). Catalysed by 3-hydroxybutyryl-CoA dehydrogenase: Deipr_1309, Deipr_0673.
- Acetoacetyl-CoA => Acetyl-CoA. 2 Acetyl-CoA <=> CoA + Acetoacetyl-CoA (R00238, EC 2.3.1.16, 2.3.1.9). Catalysed by acetyl-CoA C-acetyltransferase: Deipr_0671; acetyl-CoA acyltransferase: Deipr_0459.
